Formaldehyde assimilation via RuMP pathway in Thermococcus litoralis DSM 5473

Class: One-carbon metabolism. Proteins placed by automatic annotation (unreviewed entries).

Sub-pathway: D-fructose 6-phosphate from D-ribulose 5-phosphate and formaldehyde
Step 1 of 2: 3-hexulose-6-phosphate synthase (EC 4.1.2.43). Genes: OCC_09933 (H3ZLE9)
  D-ribulose 5-phosphate + formaldehyde = D-arabino-hex-3-ulose 6-phosphate [RHEA:25201]
